Glycine, serine and threonine metabolism - Desulfovibrio piger
KEGG pathway dpg00260
Organism: Desulfovibrio piger (Prokaryotes > Bacteria > Thermodesulfobacteriota > Desulfovibrio)
Derived from the reference map by orthology, which does not show that the pathway is active here.
Only part of this genome's gene assignments is listed here.
Class: Metabolism > Amino acid metabolism

Serine is derived from 3-phospho-D-glycerate, an intermediate of glycolysis, and glycine is derived from serine. Threonine is an essential amino acid, which animals cannot synthesize. In bacteria and plants, threonine is derived from aspartate.

## Reactions
- 4-Phospho-L-aspartate => L-Aspartate 4-semialdehyde. L-Aspartate 4-semialdehyde + Orthophosphate + NADP+ <=> 4-Phospho-L-aspartate + NADPH + H+ (R02291, EC 1.2.1.11). Catalysed by aspartate-semialdehyde dehydrogenase: DESPIGER_2014.
- L-Serine => Pyruvate. L-Serine <=> Pyruvate + Ammonia (R00220, EC 4.3.1.17). Catalysed by L-serine dehydratase: DESPIGER_1649.
- Dihydrolipoylprotein => Lipoylprotein. Dihydrolipoylprotein + NAD+ <=> Lipoylprotein + NADH + H+ (R03815, EC 1.8.1.4). Catalysed by dihydrolipoyl dehydrogenase: DESPIGER_0511.
- L-Serine => L-Tryptophan. L-Serine + Indoleglycerol phosphate <=> L-Tryptophan + D-Glyceraldehyde 3-phosphate + H2O (R02722, EC 4.2.1.20). Catalysed by tryptophan synthase alpha chain: DESPIGER_0494.
- D-Glycerate <=> Hydroxypyruvate. D-Glycerate + NAD+ <=> Hydroxypyruvate + NADH + H+ (R01388, EC 1.1.1.29). Catalysed by glycerate dehydrogenase: DESPIGER_1468.
- Links Trimethylamine and Betaine. Acetyl phosphate + Trimethylamine + Thioredoxin disulfide + H2O <=> Betaine + Orthophosphate + Thioredoxin (R07228, EC 1.21.4.4). Catalysed by glycine/sarcosine/betaine reductase complex component A: DESPIGER_2436, DESPIGER_2445; glycine/sarcosine/betaine reductase complex component C subunit alpha: DESPIGER_2443; glycine/sarcosine/betaine reductase complex component C subunit beta: DESPIGER_2442.
